Glycine biosynthesis in Aeromicrobium yanjiei

Class: Amino-acid biosynthesis. Proteins placed by automatic annotation (unreviewed entries).

Sub-pathway: glycine from L-serine
Step 1 of 1: glycine hydroxymethyltransferase (EC 2.1.2.1). Genes: glyA (GEV26_00350, A0A5Q2ME30)
  (6R)-5,10-methylene-5,6,7,8-tetrahydrofolate + glycine + H2O = (6S)-5,6,7,8-tetrahydrofolate + L-serine [RHEA:15481]
